Organism: Quercus lobata
Source: MapMan bin assignment (PLAZA 5.0)

Genes assigned to this bin (1):
- QL02p049289

MapMan bin: Enzyme classification > EC_6 ligases > EC_6.5 ligase forming phosphoric ester bond
Identifier: 50.6.5
Parent bin: Enzyme classification > EC_6 ligases
